A KEGG organism pathway
Organism: Neoundibacterium piscinae (Prokaryotes > Bacteria > Betaproteobacteria > Neoundibacterium)
The steps and any description are KEGG's general ones. This genome's genes are matched to them by orthology.

[Interactions and regulation (reference wiring, genes placed by orthology)]
- beta-Lactam antibiotics inhibits EJG51_008735 [mrcA]/EJG51_008760 [mrcA], EJG51_015245 [ftsI] and the complex of EJG51_007765 [acrB] group (EJG51_007765 [acrB], EJG51_009580 [acrB], EJG51_009655 [acrB], EJG51_009715 [acrB], EJG51_018415 [acrB]) + EJG51_007770 [acrA] group (EJG51_007770 [acrA], EJG51_007885 [acrA], EJG51_009100 [acrA], EJG51_009585 [acrA], EJG51_009710 [acrA]) + EJG51_007660 [tolC] group (EJG51_007660 [tolC], EJG51_007865 [tolC], EJG51_009110 [oprM], EJG51_018420 [oprM]).
- beta-Lactam antibiotics indirectly activates EJG51_007945 [ampG]/EJG51_010305 [ampG]/EJG51_017880 [ampG].
- EJG51_007945 [ampG]/EJG51_010305 [ampG]/EJG51_017880 [ampG] indirectly activates EJG51_017865 [nagZ].

[Genes]
- EJG51_007945: AmpG family muropeptide MFS transporter [K08218]
- EJG51_010305: AmpG family muropeptide MFS transporter [K08218]
- EJG51_017880: AmpG family muropeptide MFS transporter [K08218]
- EJG51_017865: glycoside hydrolase family 3 protein [K01207; EC 3.2.1.52]
- EJG51_007770: efflux RND transporter periplasmic adaptor subunit [K03585]
- EJG51_007885: efflux RND transporter periplasmic adaptor subunit [K03585]
- EJG51_009100: efflux RND transporter periplasmic adaptor subunit [K03585]
- EJG51_009585: efflux RND transporter periplasmic adaptor subunit [K03585]
- EJG51_009710: efflux RND transporter periplasmic adaptor subunit [K03585]
- EJG51_007765: efflux RND transporter permease subunit [K18138]
- EJG51_009580: efflux RND transporter permease subunit [K18138]
- EJG51_009655: efflux RND transporter permease subunit [K18138]
- EJG51_009715: efflux RND transporter permease subunit [K18138]
- EJG51_018415: multidrug efflux RND transporter permease subunit [K18138]
- EJG51_009110: efflux transporter outer membrane subunit [K18139]
- EJG51_018420: efflux transporter outer membrane subunit [K18139]
- EJG51_007660: TolC family protein [K12340]
- EJG51_007865: TolC family outer membrane protein [K12340]
- EJG51_008735: penicillin-binding protein 1A [K05366; EC 2.4.99.28, 3.4.16.4]
- EJG51_008760: PBP1A family penicillin-binding protein [K05366; EC 2.4.99.28, 3.4.16.4]
- EJG51_015245: penicillin-binding protein 2 [K03587; EC 3.4.16.4]

Name of this pathway: beta-Lactam resistance - Neoundibacterium piscinae
KEGG pathway upi01501
Class: Human Diseases > Drug resistance: antimicrobial

The beta-lactam antibiotics are the most widely used group of antibiotics, which exert their effect by interfering with the structural crosslinking of peptidoglycans in bacterial cell walls. Over the past decades, a rapid increase in the number of beta-lactam-resistant clinical isolates is observed. Bacterial resistance to beta-lactam antibiotics can be achieved by any of the following strategies: producing inactivating enzymes called beta-lactamases, altering the beta-lactam targets of penicillin-binding proteins (PBPs), reducing transport of beta-lactams into the periplasmic space via changes in porins, and using the mechanisms for exclusion of beta-lactams by way of efflux pumps. Resistance may result from intrinsic properties of organisms, through gene mutations, and through plasmid- and transposon-specified genes.
